Ligand: AT5G39130
Organism: Arabidopsis thaliana

Receptors in cell-cell communication lists:
1. BG_PPAP: listed by PlantPhoneDB; from STRING